L-lysine degradation via saccharopine pathway in Imtechella halotolerans K1

Class: Amino-acid degradation. Proteins placed by automatic annotation (unreviewed entries).

Sub-pathway: glutaryl-CoA from L-lysine
Step 6 of 6: dihydrolipoyllysine-residue succinyltransferase (EC 2.3.1.61). Genes: W5A_03604 (I0WHY1)
  N(6)-[(R)-dihydrolipoyl]-L-lysyl-[protein] + succinyl-CoA = N(6)-[(R)-S(8)-succinyldihydrolipoyl]-L-lysyl-[protein] + CoA [RHEA:15213]
